Organism: Martelella lutilitoris. Proteins placed by automatic annotation (unreviewed entries).

Sub-pathway: sn-glycerol 3-phosphate from glycerol
Step 1 of 1: glycerol kinase (EC 2.7.1.30). Genes: glpK (FF124_12315, A0A5C4JQQ0)
  glycerol + ATP = sn-glycerol 3-phosphate + ADP + H(+) [RHEA:21644]

Pathway: glycerol degradation via glycerol kinase pathway (polyol metabolism) in Martelella lutilitoris.
